Phenylacetate degradation in Tsukamurella asaccharolytica

Class: Aromatic compound metabolism. Proteins placed by automatic annotation (unreviewed entries).

Member: phenylacetate--CoA ligase (EC 6.2.1.30). Genes: paaF (FK529_14920, A0A5C5R8U4)
  2-phenylacetate + ATP + CoA = phenylacetyl-CoA + AMP + diphosphate [RHEA:20956]
